KBase model GCF_000195975.1: Reactions with no subsystem (part 2 of 2)
Organism: Parasynechococcus marenigrum WH 8102
198 reactions and 167 genes.

- Malonyl-acyl-carrierprotein- + 8-methyl-decanoyl-ACP => CO2 + ACP + 10-methyl-3-oxo-dodecanoyl-ACP in the cytosol. 8-methyl-decanoyl-ACP:malonyl-[acyl-carrier-protein] C-acyltransferase (decarboxylating) (EC 2.3.1.0), encoded by TX72_RS02025 and TX72_RS11340 and TX72_RS00715.
- NADPH + H+ + 10-methyl-3-oxo-dodecanoyl-ACP <=> NADP + 10-methyl-3-hydroxy-dodecanoyl-ACP in the cytosol. 10-methyl-3-oxo-dodecanoyl-ACP:NADP+ oxidoreductase (EC 1.1.1.0), encoded by TX72_RS02155 and TX72_RS09330.
- 10-methyl-3-hydroxy-dodecanoyl-ACP => H2O + 10-methyl-trans-dodec-2-enoyl-ACP in the cytosol. 10-methyl-3-hydroxy-dodecanoyl-ACP hydro-lyase (EC 4.2.1.0), no gene assigned.
- NADH + H+ + 10-methyl-trans-dodec-2-enoyl-ACP => NAD + 10-methyl-dodecanoyl-ACP in the cytosol. 10-methyl-trans-dodec-2-enoyl-ACP:NAD+ oxidoreductase (A-specific) (EC 1.3.1.0), encoded by TX72_RS01120.
- Malonyl-acyl-carrierprotein- + 10-methyl-dodecanoyl-ACP => CO2 + ACP + 12-methyl-3-oxo-tetra-decanoyl-ACP in the cytosol. 10-methyl-dodecanoyl-ACP:malonyl-[acyl-carrier-protein] C-acyltransferase (decarboxylating) (EC 2.3.1.0), encoded by TX72_RS02025 and TX72_RS11340 and TX72_RS00715.
- NADPH + H+ + 12-methyl-3-oxo-tetra-decanoyl-ACP <=> NADP + 12-methyl-3-hydroxy-tetra-decanoyl-ACP in the cytosol. 12-methyl-3-oxo-tetra-decanoyl-ACP:NADP+ oxidoreductase (EC 1.1.1.0), encoded by TX72_RS02155 and TX72_RS09330.
- 12-methyl-3-hydroxy-tetra-decanoyl-ACP => H2O + 12-methyl-trans-tetra-dec-2-enoyl-ACP in the cytosol. 12-methyl-3-hydroxy-tetra-decanoyl-ACP hydro-lyase (EC 4.2.1.0), no gene assigned.
- NADH + H+ + 12-methyl-trans-tetra-dec-2-enoyl-ACP => NAD + 12-methyl-tetra-decanoyl-ACP in the cytosol. 12-methyl-trans-tetra-dec-2-enoyl-ACP:NAD+ oxidoreductase (A-specific) (EC 1.3.1.0), encoded by TX72_RS01120.
- Malonyl-acyl-carrierprotein- + 12-methyl-tetra-decanoyl-ACP => CO2 + ACP + 14-methyl-3-oxo-hexa-decanoyl-ACP in the cytosol. 12-methyl-tetra-decanoyl-ACP:malonyl-[acyl-carrier-protein] C-acyltransferase (decarboxylating) (EC 2.3.1.0), encoded by TX72_RS02025 and TX72_RS11340 and TX72_RS00715.
- NADPH + H+ + 14-methyl-3-oxo-hexa-decanoyl-ACP <=> NADP + 14-methyl-3-hydroxy-hexa-decanoyl-ACP in the cytosol. 14-methyl-3-oxo-hexa-decanoyl-ACP:NADP+ oxidoreductase (EC 1.1.1.0), encoded by TX72_RS02155 and TX72_RS09330.
- 14-methyl-3-hydroxy-hexa-decanoyl-ACP => H2O + 14-methyl-trans-hexa-dec-2-enoyl-ACP in the cytosol. 14-methyl-3-hydroxy-hexa-decanoyl-ACP hydro-lyase (EC 4.2.1.0), no gene assigned.
- NADH + H+ + 14-methyl-trans-hexa-dec-2-enoyl-ACP => NAD + 14-methyl-hexa-decanoyl-ACP in the cytosol. 14-methyl-trans-hexa-dec-2-enoyl-ACP:NAD+ oxidoreductase (A-specific) (EC 1.3.1.0), encoded by TX72_RS01120.
- 24 UDP-N-acetylglucosamine + Anteisoheptadecanoyllipoteichoic acid (n=24), linked, unsubstituted <=> 24 UDP + Anteisoheptadecanoyllipoteichoic acid (n=24), linked, N-acetyl-D-glucosamine in the cytosol. anteisoheptadecanoyl-lipoteichoic acid synthesis (n=24), linked, N-acetylglucosamine substituted (EC 2.7.8.-), encoded by TX72_RS02210 and TX72_RS01300.
- Citrate <=> Isocitrate in the cytosol. citrate hydroxymutase (EC 4.2.1.3), encoded by TX72_RS12610.
- H2O + Cyanate => Carbamate in the cytosol. carbamate hydro-lyase (EC 4.2.1.104), encoded by TX72_RS12560.
- => DNA replication in the cytosol. DNA replication, encoded by TX72_RS08980 and TX72_RS00900 and TX72_RS00005 and TX72_RS07725 and TX72_RS00485 and TX72_RS08955 and TX72_RS11275 and TX72_RS01725 and TX72_RS05150 and TX72_RS12075 and TX72_RS00610 and TX72_RS00025 and TX72_RS00300 and TX72_RS11425 and TX72_RS09425 and TX72_RS03545 and TX72_RS05180.
- Isopentenyldiphosphate + all-trans-Heptaprenyl diphosphate => PPi + H+ + Farnesylfarnesylgeraniol in the cytosol. rxn12008 (EC 2.5.1.-), encoded by TX72_RS05040.
- Isopentenyldiphosphate + Farnesylfarnesylgeraniol => PPi + H+ + Solanesyl diphosphate in the cytosol. (E)-octaprenyl-diphosphate:isopentenyl-diphosphate octaprenyltranstransferase (EC 2.5.1.-, 2.5.1.84, 2.5.1.85), encoded by TX72_RS05040.
- H2O + gly-asp-L <=> Glycine + L-Aspartate in the cytosol. aminopeptidase (EC 3.4.13.18), encoded by TX72_RS09170 or TX72_RS02730 or TX72_RS03695.
- H2O + Gly-Phe <=> Glycine + L-Phenylalanine in the cytosol. Gly-Phe aminopeptidase (EC 3.4.11.2), encoded by TX72_RS09170 or TX72_RS02730 or TX72_RS03695.
- H2O + L-alanylglycine <=> Glycine + L-Alanine in the cytosol. aminopeptidase (EC 3.4.13.18), encoded by TX72_RS09170 or TX72_RS02730 or TX72_RS03695.
- H2O + Gly-Tyr <=> Glycine + L-Tyrosine in the cytosol. Gly-Try aminopeptidase (EC 3.4.11.2), encoded by TX72_RS09170 or TX72_RS02730 or TX72_RS03695.
- H2O + Gly-Gln <=> Glycine + L-Glutamine in the cytosol. aminopeptidase (EC 3.4.13.18), encoded by TX72_RS09170 or TX72_RS02730 or TX72_RS03695.
- H2O + Gly-Cys <=> Glycine + L-Cysteine in the cytosol. Gly-Cys aminopeptidase (EC 3.4.11.2), encoded by TX72_RS09170 or TX72_RS02730 or TX72_RS03695.
- H2O + gly-glu-L <=> L-Glutamate + Glycine in the cytosol. methionyl aminopeptidase, encoded by TX72_RS09170 or TX72_RS02730 or TX72_RS03695.
- ATP + L-Glutamate + 10-Formyltetrahydrofolate => ADP + Phosphate + H+ + 10-Formyl-THF-L-glutamate in the cytosol. 10-Formyltetrahydrofolate:L-glutamate ligase (ADP-forming) (EC 6.3.2.12, 6.3.2.17), encoded by TX72_RS08245.
- H2O + ala-L-glu-L <=> L-Glutamate + L-Alanine in the cytosol. methionyl aminopeptidase, encoded by TX72_RS09170 or TX72_RS02730 or TX72_RS03695.
- 2-Oxoglutarate + 4-Hydroxy-L-glutamate <=> L-Glutamate + 4-Hydroxy-2-oxoglutarate in the cytosol. 4-Hydroxy-L-glutamate:2-oxoglutarate aminotransferase (EC 2.6.1.23), encoded by TX72_RS09450 and TX72_RS05880.
- L-Glutamate + H+ + L-3-Cyanoalanine => H2O + CO2 + gamma-Glutamyl-3-aminopropiononitrile in the cytosol. gamma-glutamyltranspeptidase family protein (EC 2.3.2.2), encoded by TX72_RS07020.
- H2O + ala-L-Thr-L <=> L-Alanine + L-Threonine in the cytosol. methionyl aminopeptidase, encoded by TX72_RS09170 or TX72_RS02730 or TX72_RS03695.
- H2O + Ala-Gln <=> L-Alanine + L-Glutamine in the cytosol. aminopeptidase (EC 3.4.13.18), encoded by TX72_RS09170 or TX72_RS02730 or TX72_RS03695.
- H2O + ala-L-asp-L <=> L-Alanine + L-Aspartate in the cytosol. aminopeptidase (EC 3.4.13.18), encoded by TX72_RS09170 or TX72_RS02730 or TX72_RS03695.
- H2O + Ala-His <=> L-Alanine + L-Histidine in the cytosol. aminopeptidase (EC 3.4.13.18), encoded by TX72_RS09170 or TX72_RS02730 or TX72_RS03695.
- H2O + H+ + met-L-ala-L <=> L-Alanine + L-Methionine in the cytosol. methionyl aminopeptidase, encoded by TX72_RS09170 or TX72_RS02730 or TX72_RS03695.
- H2O + Gly-Met <=> Glycine + L-Methionine in the cytosol. aminopeptidase (EC 3.4.13.18), encoded by TX72_RS09170 or TX72_RS02730 or TX72_RS03695.
- H2O + Gly-Leu <=> Glycine + L-Leucine in the cytosol. Gly-Leu aminopeptidase (EC 3.4.11.2), encoded by TX72_RS09170 or TX72_RS02730 or TX72_RS03695.
- H2O + gly-asn-L <=> Glycine + L-Asparagine in the cytosol. methionyl aminopeptidase, encoded by TX72_RS09170 or TX72_RS02730 or TX72_RS03695.
- NAD + TTP <=> NADP + H+ + dTDP in the cytosol. NAD kinase (dTTP) (EC 2.7.1.23), encoded by TX72_RS11450 and TX72_RS08060.
- 24 UDP-N-acetylglucosamine + Palmitoyllipoteichoic acid (n=24), linked, unsubstituted <=> 24 UDP + Palmitoyllipoteichoic acid (n=24), linked, N-acetyl-D-glucosamine in the cytosol. palmitoyl-lipoteichoic acid synthesis (n=24), linked, N-acetylglucosamine substituted (EC 2.7.8.-), encoded by TX72_RS02210 and TX72_RS01300.
- H2O + gly-pro-L => Glycine + L-Proline in the cytosol. methionyl aminopeptidase, encoded by TX72_RS09170 or TX72_RS02730 or TX72_RS03695.
- ATP + CoA + fa4 => PPi + AMP + fa4coa in the cytosol. FACOAL150(anteiso) (EC 6.2.1.3), encoded by TX72_RS03260.
- 24 UDP-N-acetylglucosamine + Anteisopentadecanoyllipoteichoic acid (n=24), linked, unsubstituted <=> 24 UDP + Anteisopentadecanoyllipoteichoic acid (n=24), linked, N-acetyl-D-glucosamine in the cytosol. anteisopentadecanoyl-lipoteichoic acid synthesis (n=24), linked, N-acetylglucosamine substituted (EC 2.7.8.-), encoded by TX72_RS02210 and TX72_RS01300.
- ATP + H2CO3 + AIR => ADP + Phosphate + H+ + 5'-Phosphoribosyl-4-carboxy-5-aminoimidazole in the cytosol. NCAIR synthetase and NCAIR mutase, encoded by TX72_RS06575 and TX72_RS11525.
- NADH + H+ + 14-methyl-trans-pentadec-2-enoyl-ACP => NAD + 14-methyl-pentadecanoyl-ACP in the cytosol. 14-methyl-trans-pentadec-2-enoyl-ACP:NAD+ oxidoreductase (A-specific) (EC 1.3.1.0), encoded by TX72_RS01120.
- H2O + AIR <=> 0.5 O2 + Phosphate + H+ + Glycolaldehyde + Toxopyrimidine in the cytosol. 4-amino-5-hydroxymethyl-2-methylpyrimidine synthetase, encoded by TX72_RS00705.
- Acetyl-CoA + Carboxybiotin-carboxyl-carrier protein => Malonyl-CoA + Holo-[carboxylase] in the cytosol. Acetyl-CoA:carbon-dioxide ligase (ADP-forming) (EC 6.4.1.2), encoded by TX72_RS08750 and TX72_RS03865.
- NADH + H+ + 10-methyl-trans-undec-2-enoyl-ACP => NAD + 10-methyl-undecanoyl-ACP in the cytosol. 10-methyl-trans-undec-2-enoyl-ACP:NAD+ oxidoreductase (A-specific) (EC 1.3.1.0), encoded by TX72_RS01120.
- Malonyl-acyl-carrierprotein- + 10-methyl-undecanoyl-ACP => CO2 + ACP + 12-methyl-3-oxo-tridecanoyl-ACP in the cytosol. 10-methyl-undecanoyl-ACP:malonyl-[acyl-carrier-protein] C-acyltransferase (decarboxylating) (EC 2.3.1.0), encoded by TX72_RS02025 and TX72_RS11340 and TX72_RS00715.
- NADPH + H+ + 12-methyl-3-oxo-tridecanoyl-ACP <=> NADP + 12-methyl-3-hydroxy-tridecanoyl-ACP in the cytosol. 12-methyl-3-oxo-tridecanoyl-ACP:NADP+ oxidoreductase (EC 1.1.1.0), encoded by TX72_RS02155 and TX72_RS09330.
- NADH + H+ + 6-methyl-trans-hept-2-enoyl-ACP => NAD + 6-methyl-heptanoyl-ACP in the cytosol. 6-methyl-trans-hept-2-enoyl-ACP:NAD+ oxidoreductase (A-specific) (EC 1.3.1.0), encoded by TX72_RS01120.
- Malonyl-acyl-carrierprotein- + 6-methyl-heptanoyl-ACP => CO2 + ACP + 8-methyl-3-oxo-nonanoyl-ACP in the cytosol. 6-methyl-heptanoyl-ACP:malonyl-[acyl-carrier-protein] C-acyltransferase (decarboxylating) (EC 2.3.1.0), encoded by TX72_RS02025 and TX72_RS11340 and TX72_RS00715.
- NADPH + H+ + 8-methyl-3-oxo-nonanoyl-ACP <=> NADP + 8-methyl-3-hydroxy-nonanoyl-ACP in the cytosol. 8-methyl-3-oxo-nonanoyl-ACP:NADP+ oxidoreductase (EC 1.1.1.0), encoded by TX72_RS02155 and TX72_RS09330.
- H+ + dATP + GMP <=> GDP + dADP in the cytosol. guanylate kinase (GMP:dATP), encoded by TX72_RS09250.
- => RNA transcription in the cytosol. RNA transcription, encoded by TX72_RS00760 and TX72_RS12590 and TX72_RS09505 and TX72_RS02930 and TX72_RS00935 and TX72_RS02990 and TX72_RS13265 and TX72_RS10500 and TX72_RS08985.
- O2 + 4 H+ + 4 Cytochrome c2+ <=> 2 H2O + 4 Cytochrome c3+ in the cytosol. Ferrocytochrome-c:oxygen oxidoreductase (EC 1.7.2.1, 1.9.3.1), encoded by (TX72_RS07680 and TX72_RS09370) or (TX72_RS07685 and TX72_RS09375) or (TX72_RS09380 and TX72_RS07690).
- H2O + NAD + Aminoacetaldehyde => NADH + Glycine + 2 H+ in the cytosol. aldehyde dehydrogenase (aminoacetaldehyde, NAD), encoded by TX72_RS09830.
- H2O + Ala-Leu => L-Alanine + L-Leucine in the cytosol. aminopeptidase (EC 3.4.13.18), encoded by TX72_RS09170 or TX72_RS02730 or TX72_RS03695.
- ATP + CoA + fa12 => PPi + AMP + fa12coa in the cytosol. FACOAL170(anteiso) (EC 6.2.1.3), encoded by TX72_RS03260.
- O2 + 2-Octaprenyl-6-methoxyphenol => H2O + 2-Octaprenyl-6-methoxy-1,4-benzoquinone in the cytosol. 2-octaprenyl-6-methoxyphenol hydroxylase, encoded by TX72_RS04015.
- => Protein biosynthesis in the cytosol. Protein biosynthesis, encoded by TX72_RS13185 and TX72_RS09540 and TX72_RS01465 and TX72_RS10430 and TX72_RS06120 and TX72_RS06145 and TX72_RS08145 and TX72_RS06425 and TX72_RS10455 and TX72_RS10415 and TX72_RS00980 and TX72_RS02645 and TX72_RS11815 and TX72_RS10435 and TX72_RS09200 and TX72_RS09500 and TX72_RS01445 and TX72_RS10390 and TX72_RS12280 and TX72_RS05440 and TX72_RS10485 and TX72_RS10495 and TX72_RS06295 and TX72_RS10735 and TX72_RS03425 and TX72_RS00370 and TX72_RS10385 and TX72_RS02980 and TX72_RS02760 and TX72_RS07260 and TX72_RS10460 and TX72_RS10410 and TX72_RS07425 and TX72_RS10515 and TX72_RS07410 and TX72_RS12665 and TX72_RS11705 and TX72_RS12020 and TX72_RS11825 and TX72_RS10450 and TX72_RS10525 and TX72_RS00280 and TX72_RS00285 and TX72_RS00640 and TX72_RS05470 and TX72_RS10400 and TX72_RS10425 and TX72_RS10470 and TX72_RS10445 and TX72_RS05980 and TX72_RS05145 and TX72_RS11925 and TX72_RS10420 and TX72_RS06140 and TX72_RS10395 and TX72_RS10740 and TX72_RS09530 and TX72_RS12110 and TX72_RS10465 and TX72_RS08545 and TX72_RS09180 and TX72_RS10520 and TX72_RS08420 and TX72_RS06135 and TX72_RS05160 and TX72_RS08065 and TX72_RS11905 and TX72_RS02650 and TX72_RS10490 and TX72_RS11820 and TX72_RS10755 and TX72_RS10405 and TX72_RS10440 and TX72_RS10505.
- H2O + Adenosine 3-5-bisphosphate => Phosphate + AMP in the cytosol. Adenosine 3',5'-bisphosphate 3'-phosphohydrolase (EC 3.1.3.7), encoded by TX72_RS09550.
- ATP + D-Fructose <=> ADP + H+ + D-fructose-6-phosphate in the cytosol. ATP:D-fructose 6-phosphotransferase (EC 2.7.1.1, 2.7.1.4), encoded by TX72_RS08940 and TX72_RS00590.
- D-mannose-6-phosphate <=> D-fructose-6-phosphate in the cytosol. D-mannose-6-phosphate aldose-ketose-isomerase (EC 5.3.1.8), encoded by TX72_RS00740.
- D-glucose-6-phosphate <=> D-fructose-6-phosphate in the cytosol. D-glucose-6-phosphate aldose-ketose-isomerase (EC 5.3.1.9), encoded by TX72_RS06300.
- ALCTT <=> 2-Oxo-3-hydroxyisovalerate in the cytosol. 2-Acetolactate methylmutase (EC 5.4.99.3), encoded by TX72_RS08325.
- hexadecanoyl-acp + Malonyl-acyl-carrierprotein- => CO2 + ACP + 3-Oxooctodecanoyl-ACP in the cytosol. 3-Oxooctodecanoyl-ACP:malonyl-[acyl-carrier-protein] C-acyltransferase (decarboxylating) (EC 2.3.1.0), encoded by TX72_RS02025 and TX72_RS11340 and TX72_RS00715.
- NADPH + H+ + 3-Oxooctodecanoyl-ACP <=> NADP + 3-Hydroxyoctodecanoyl-ACP in the cytosol. 3-Hydroxyoctodecanoyl-ACP:NADP+ oxidoreductase (EC 1.1.1.0), encoded by TX72_RS02155 and TX72_RS09330.
- 24 UDP-N-acetylglucosamine + Isopentadecanoyllipoteichoic acid (n=24), linked, unsubstituted <=> 24 UDP + Isopentadecanoyllipoteichoic acid (n=24), linked, N-acetyl-D-glucosamine in the cytosol. isopentadecanoyl-lipoteichoic acid synthesis (n=24), linked, N-acetylglucosamine substituted (EC 2.7.8.-), encoded by TX72_RS02210 and TX72_RS01300.
- H2O + 5-Hydroxyisourate => CO2 + H+ + (R)-Allantoin in the cytosol. rxn04132, no gene assigned.
- 3 H2O + H2S + 3 Oxidizedferredoxin <=> 6 H+ + Sulfite + 3 Reducedferredoxin in the cytosol. sulphite reductase (EC 1.8.7.1), encoded by TX72_RS05465.
- 24 UDP-N-acetylglucosamine + Isoheptadecanoyllipoteichoic acid (n=24), linked, unsubstituted <=> 24 UDP + Isoheptadecanoyllipoteichoic acid (n=24), linked, N-acetyl-D-glucosamine in the cytosol. isoheptadecanoyl-lipoteichoic acid synthesis (n=24), linked, N-acetylglucosamine substituted (EC 2.7.8.-), encoded by TX72_RS02210 and TX72_RS01300.
- ATP + CoA + fa1 => PPi + AMP + fa1coa in the cytosol. FACOAL140(ISO) (EC 6.2.1.3), encoded by TX72_RS03260.
- NADH + H+ + 4-methyl-trans-pent-2-enoyl-ACP => NAD + 4-methyl-pentanoyl-ACP in the cytosol. 4-methyl-trans-pent-2-enoyl-ACP:NAD+ oxidoreductase (A-specific) (EC 1.3.1.0), encoded by TX72_RS01120.
- Malonyl-acyl-carrierprotein- + 4-methyl-pentanoyl-ACP => CO2 + ACP + 6-methyl-3-oxo-heptanoyl-ACP in the cytosol. 4-methyl-pentanoyl-ACP:malonyl-[acyl-carrier-protein] C-acyltransferase (decarboxylating) (EC 2.3.1.0), encoded by TX72_RS02025 and TX72_RS11340 and TX72_RS00715.
- NADPH + H+ + 6-methyl-3-oxo-heptanoyl-ACP <=> NADP + 6-methyl-3-hydroxy-heptanoyl-ACP in the cytosol. 6-methyl-3-oxo-heptanoyl-ACP:NADP+ oxidoreductase (EC 1.1.1.0), encoded by TX72_RS02155 and TX72_RS09330.
- NADH + H+ + 12-methyl-trans-tridec-2-enoyl-ACP => NAD + 12-methyl-tridecanoyl-ACP in the cytosol. 12-methyl-trans-tridec-2-enoyl-ACP:NAD+ oxidoreductase (A-specific) (EC 1.3.1.0), encoded by TX72_RS01120.
- Malonyl-acyl-carrierprotein- + 12-methyl-tridecanoyl-ACP => CO2 + ACP + 14-methyl-3-oxo-pentadecanoyl-ACP in the cytosol. 12-methyl-tridecanoyl-ACP:malonyl-[acyl-carrier-protein] C-acyltransferase (decarboxylating) (EC 2.3.1.0), encoded by TX72_RS02025 and TX72_RS11340 and TX72_RS00715.
- NADPH + H+ + 14-methyl-3-oxo-pentadecanoyl-ACP <=> NADP + 14-methyl-3-hydroxy-pentadecanoyl-ACP in the cytosol. 14-methyl-3-oxo-pentadecanoyl-ACP:NADP+ oxidoreductase (EC 1.1.1.0), encoded by TX72_RS02155 and TX72_RS09330.
- H2O + Glycerone-phosphate => Phosphate + Glycerone in the cytosol. Glycerone phosphate phosphohydrolase (alkaline optimum) (EC 3.1.3.1, 3.1.3.2), encoded by TX72_RS00430 and TX72_RS12085 and TX72_RS04905 and TX72_RS00825 and TX72_RS03725 and TX72_RS12890.
- H+ + Glycerol-3-phosphate + Palmitoyl-CoA => CoA + 1-hexadecanoyl-sn-glycerol 3-phosphate in the cytosol. glycerol-3-phosphate: acyl-coa acyltransferase (16:0) (EC 2.3.1.15), encoded by TX72_RS11335 and TX72_RS02810.
- Palmitoyl-CoA + 1-hexadecanoyl-sn-glycerol 3-phosphate => CoA + 1,2-dihexadecanoyl-sn-glycerol 3-phosphate in the cytosol. palmitoyl-1-acylglycerol-3-phosphate O-acyltransferase (EC 2.3.1.51), encoded by TX72_RS11350.
- 4a-Hydroxytetrahydrobiopterin <=> H2O + Dihydrobiopterin in the cytosol. 4a-hydroxytetrahydrobiopterin hydro-lyase (EC 4.2.1.96), encoded by TX72_RS09035.
- ATP + CoA + fa11 => PPi + AMP + fa11coa in the cytosol. FACOAL170(ISO) (EC 6.2.1.3), encoded by TX72_RS03260.
- 24 UDP-N-acetylglucosamine + Stearoyllipoteichoic acid (n=24), linked, unsubstituted <=> 24 UDP + Stearoyllipoteichoic acid (n=24), linked, N-acetyl-D-glucosamine in the cytosol. stearoyl-lipoteichoic acid synthesis (n=24), linked, N-acetylglucosamine substituted (EC 2.7.8.-), encoded by TX72_RS02210 and TX72_RS01300.
- ATP + CoA + fa3 => PPi + AMP + fa3coa in the cytosol. FACOAL150(ISO) (EC 6.2.1.3), encoded by TX72_RS03260.
- NAD + Dihydrolipoamide <=> NADH + H+ + Lipoamide in the cytosol. Dihydrolipoamide:NAD+ oxidoreductase (EC 1.8.1.4), encoded by TX72_RS08210 or TX72_RS08210.
- 24 UDP-N-acetylglucosamine + Isohexadecanoyllipoteichoic acid (n=24), linked, unsubstituted <=> 24 UDP + Isohexadecanoyllipoteichoic acid (n=24), linked, N-acetyl-D-glucosamine in the cytosol. isohexadecanoyl-lipoteichoic acid synthesis (n=24), linked, N-acetylglucosamine substituted (EC 2.7.8.-), encoded by TX72_RS02210 and TX72_RS01300.
- NADH + H+ + 8-methyl-trans-non-2-enoyl-ACP => NAD + 8-methyl-nonanoyl-ACP in the cytosol. 8-methyl-trans-non-2-enoyl-ACP:NAD+ oxidoreductase (A-specific) (EC 1.3.1.0), encoded by TX72_RS01120.
- Malonyl-acyl-carrierprotein- + 8-methyl-nonanoyl-ACP => CO2 + ACP + 10-methyl-3-oxo-undecanoyl-ACP in the cytosol. 8-methyl-nonanoyl-ACP:malonyl-[acyl-carrier-protein] C-acyltransferase (decarboxylating) (EC 2.3.1.0), encoded by TX72_RS02025 and TX72_RS11340 and TX72_RS00715.
- NADPH + H+ + 10-methyl-3-oxo-undecanoyl-ACP <=> NADP + 10-methyl-3-hydroxy-undecanoyl-ACP in the cytosol. 10-methyl-3-oxo-undecanoyl-ACP:NADP+ oxidoreductase (EC 1.1.1.0), encoded by TX72_RS02155 and TX72_RS09330.
- Phosphate + Glycogen <=> Glucose-1-phosphate + glycogen(n-1) in the cytosol. 1,4-alpha-glucan-branching enzyme, encoded by TX72_RS00785.
- H2O + 5-Hydroxyisourate => CO2 + H+ + Allantoin in the cytosol. rxn04133, no gene assigned.
- H2O + Acetamide => NH3 + Acetate in the cytosol. Acetamide amidohydrolase (EC 3.5.1.4), encoded by TX72_RS05025.
- 24 UDP-N-acetylglucosamine + Myristoyllipoteichoic acid (n=24), linked, unsubstituted <=> 24 UDP + Myristoyllipoteichoic acid (n=24), linked, N-acetyl-D-glucosamine in the cytosol. myristoyl-lipoteichoic acid synthesis (n=24), linked, N-acetylglucosamine substituted (EC 2.7.8.-), encoded by TX72_RS02210 and TX72_RS01300.
- H2O + Cystathionine => NH3 + Pyruvate + Homocysteine in the cytosol. Cystathionine L-homocysteine-lyase (deaminating) (EC 4.4.1.8), encoded by TX72_RS03290.
- TPP + ALCTT <=> Pyruvate + 2-Hydroxyethyl-ThPP in the cytosol. 2-Acetolactate pyruvate-lyase (carboxylating) (EC 2.2.1.6), encoded by TX72_RS08805 and TX72_RS03315.
- 2-Oxobutyrate + 2-Hydroxyethyl-ThPP <=> TPP + 2-Aceto-2-hydroxybutanoate in the cytosol. (S)-2-Aceto-2-hydroxybutanoate pyruvate-lyase (carboxylating) (EC 2.2.1.6), encoded by TX72_RS08805 and TX72_RS03315.
- NADH + H+ + trans-Octodec-2-enoyl-ACP => NAD + Octodecanoyl-ACP in the cytosol. trans-Octodec-2-enoyl-ACP:NAD+ oxidoreductase (A-specific) (EC 1.3.1.0), encoded by TX72_RS01120.
- 24 UDP-N-acetylglucosamine + Isotetradecanoyllipoteichoic acid (n=24), linked, unsubstituted <=> 24 UDP + Isotetradecanoyllipoteichoic acid (n=24), linked, N-acetyl-D-glucosamine in the cytosol. isotetradecanoyl-lipoteichoic acid synthesis (n=24), linked, N-acetylglucosamine substituted (EC 2.7.8.-), encoded by TX72_RS02210 and TX72_RS01300.
- 2 Phosphatidylglycerol dioctadecanoyl => Glycerol + Stearoylcardiolipin (B. subtilis) in the cytosol. stearoyl-cardiolipin synthase, no gene assigned.
- NAD + 4-Hydroxy-benzylalcohol => NADH + H+ + p-Hydroxybenzaldehyde in the cytosol. 4-hydroxy-benzyl-alcohol dehydrogenase, no gene assigned.
- O2 + 2 2-Octaprenylphenol => 2 2-Octaprenyl-6-hydroxyphenol in the cytosol. 2-octaprenylphenol hydroxylase, no gene assigned.
- CO2 + Succinate + Uridine => O2 + 2-Oxoglutarate + Deoxyuridine in the cytosol. 2-Deoxyuridine,2-oxoglutarate:oxygen oxidoreductase (2'-hydroxylating) (EC 1.14.11.3), no gene assigned.
- H2O + trdox + Peptide-L-methionine <=> trdrd + Peptide-L-methionine (R)-S-oxide in the cytosol. peptide-methionine:thioredoxin-disulfide S-oxidoreductase (EC 1.8.4.12), encoded by TX72_RS01710 and TX72_RS00080.
- H2O2 + trdrd => 2 H2O + trdox in the cytosol. hydrogen peroxide reductase (thioredoxin) (EC 1.11.1.-), encoded by TX72_RS09455 and TX72_RS03530.